Pathway: Selenocompound metabolism - Bos taurus (cow)
KEGG pathway bta00450
Organism: Bos taurus (cow) (Eukaryotes > Animals > Mammals > Artiodactyla)
Derived from the reference map by orthology, which does not show that the pathway is active here.
Class: Metabolism > Metabolism of other amino acids

[Reactions]
- L-Selenocysteine => L-Alanine + Hydrogen selenide. L-Selenocysteine + Reduced acceptor <=> Hydrogen selenide + L-Alanine + Acceptor (R03599, EC 4.4.1.16). Catalysed by selenocysteine lyase: SCLY (790815).
- Hydrogen selenide => Selenophosphoric acid. ATP + Hydrogen selenide + H2O <=> AMP + Selenophosphoric acid + Orthophosphate (R03595, EC 2.7.9.3). Catalysed by selenide, water dikinase: SEPHS2 (512060), SEPHS1 (507470).
- O-Phosphoseryl-tRNA(Sec) + Selenophosphoric acid => L-Selenocysteinyl-tRNA(Sec). O-Phosphoseryl-tRNA(Sec) + Selenophosphoric acid + H2O <=> L-Selenocysteinyl-tRNA(Sec) + 2 Orthophosphate (R08224, EC 2.9.1.2). Catalysed by O-phospho-L-seryl-tRNASec:L-selenocysteinyl-tRNA synthase: SEPSECS (518874).
- Dimethyl selenide <=> Trimethylselenonium. S-Adenosyl-L-methionine + Dimethyl selenide <=> S-Adenosyl-L-homocysteine + Trimethylselenonium (R09370, EC 2.1.1.96). Catalysed by methyltransferase: INMT (527922).
- Selenate => Adenylyl selenate. ATP + Selenate <=> Diphosphate + Adenylyl selenate (R04929, EC 2.7.7.4). Catalysed by 3'-phosphoadenosine 5'-phosphosulfate synthase: PAPSS2 (536409), PAPSS1 (504439).
- Se-Methyl-L-selenocysteine => Methaneselenol. Se-Methyl-L-selenocysteine + H2O <=> Pyruvate + Ammonia + Methaneselenol (R09366, EC 4.4.1.1, 4.4.1.13). Catalysed by kynurenine---oxoglutarate transaminase / cysteine-S-conjugate beta-lyase / glutamine---phenylpyruvate transaminase: KYAT3 (508712), KYAT1 (528582), 104968656; cystathionine gamma-lyase: CTH (539159).
- Se-Methyl-L-selenocysteine => Methylselenopyruvate. Se-Methyl-L-selenocysteine + 4-Methylthio-2-oxobutanoic acid <=> Methylselenopyruvate + L-Methionine (R09373, EC 2.6.1.-). Catalysed by kynurenine---oxoglutarate transaminase / cysteine-S-conjugate beta-lyase / glutamine---phenylpyruvate transaminase: KYAT3, KYAT1, 104968656.
- L-Selenocystathionine => Selenohomocysteine. L-Selenocystathionine + H2O <=> Selenohomocysteine + Ammonia + Pyruvate (R04941, EC 4.4.1.13). Catalysed by kynurenine---oxoglutarate transaminase / cysteine-S-conjugate beta-lyase / glutamine---phenylpyruvate transaminase: KYAT3, KYAT1, 104968656.
- Selenohomocysteine => L-Selenomethionine. Selenohomocysteine + 5-Methyltetrahydropteroyltri-L-glutamate <=> L-Selenomethionine + Tetrahydropteroyltri-L-glutamate (R09365, EC 2.1.1.13). Catalysed by 5-methyltetrahydrofolate--homocysteine methyltransferase: MTR (280869).
- L-Selenomethionine => Methaneselenol. L-Selenomethionine + H2O <=> Methaneselenol + Ammonia + 2-Oxobutanoate (R04770, EC 4.4.1.1). Catalysed by cystathionine gamma-lyase: CTH.
- L-Selenomethionine => Selenomethionyl-tRNA(Met). ATP + L-Selenomethionine + tRNA(Met) <=> AMP + Diphosphate + Selenomethionyl-tRNA(Met) (R04773, EC 6.1.1.10). Catalysed by methionyl-tRNA synthetase: MARS1 (512531), MARS2 (514726).
- Selenite => Hydrogen selenide. Hydrogen selenide + 3 NADP+ + 3 H2O <=> Selenite + 3 NADPH + 5 H+ (R03596, EC 1.8.1.9). Catalysed by thioredoxin reductase (NADPH): TXNRD1 (282388), TXNRD2 (282389), TXNRD3 (319097).
- L-Seryl-tRNA(Sec) => O-Phosphoseryl-tRNA(Sec). L-Seryl-tRNA(Sec) + ATP <=> O-Phosphoseryl-tRNA(Sec) + ADP (R08223, EC 2.7.1.164). Catalysed by O-phosphoseryl-tRNA(Sec) kinase: PSTK (511744).
- Methylselenic acid => Methaneselenol. 2 NADPH + 2 H+ + Methylselenic acid <=> 2 NADP+ + 2 H2O + Methaneselenol (R09372, EC 1.8.1.9). Catalysed by thioredoxin reductase (NADPH): TXNRD1, TXNRD2, TXNRD3.

[Compounds on the reference map, across all species]
Protein; L-Alanine; Hydrogen selenide; Dimethyl selenide; Selenophosphoric acid; L-Selenomethionine; Selenomethionyl-tRNA(Met); Selenite; Adenylyl selenate; L-Selenocysteine; Se-Methyl-L-selenocysteine; Se-Methylselenomethionine; gamma-Glutamyl-Se-methylselenocysteine; Selenate; Selenohomocysteine; L-Selenocystathionine; Methaneselenol; L-Seryl-tRNA(Sec); L-Selenocysteinyl-tRNA(Sec); O-Phosphoseryl-tRNA(Sec); Selenodiglutathione; Glutathioselenol; Trimethylselenonium; 1-Methylseleno-N-acetyl-D-galactosamine; Methylselenic acid; Methylselenopyruvate; Methylselenocysteine Se-oxide

[References]
- Hoefig CS et al. Comparison of different selenocompounds with respect to nutritional value vs. toxicity using liver cells in culture. J Nutr Biochem 22:945-55 (2011) doi:10.1016/j.jnutbio.2010.08.006
- McKenzie MJ et al. Accumulation of an organic anticancer selenium compound in a transgenic Solanaceous species shows wider applicability of the selenocysteine methyltransferase transgene from selenium hyperaccumulators. Transgenic Res 18:407-24 (2009) doi:10.1007/s11248-008-9233-0
- Pinto JT et al. Chemopreventive mechanisms of alpha-keto acid metabolites of naturally occurring organoselenium compounds. Amino Acids 41:29-41 (2011) doi:10.1007/s00726-010-0578-3
- Suzuki KT et al. Selenocysteine beta-lyase and methylselenol demethylase in the metabolism of Se-methylated selenocompounds into selenide. Biochim Biophys Acta 1770:1053-61 (2007) doi:10.1016/j.bbagen.2007.03.007
- Gromer S and Gross JH. Methylseleninate is a substrate rather than an inhibitor of mammalian thioredoxin reductase. Implications for the antitumor effects of selenium. J Biol Chem 277:9701-6 (2002) doi:10.1074/jbc.M109234200
